Mismatch repair - Pedobacter gandavensis
KEGG pathway pgj03430
Organism: Pedobacter gandavensis (Prokaryotes > Bacteria > Bacteroidota > Pedobacter)
Projected from a reference pathway through KEGG orthologs, so not all of it need apply to this organism.
Class: Genetic Information Processing > Replication and repair

DNA mismatch repair (MMR) is a highly conserved biological pathway that plays a key role in maintaining genomic stability. MMR corrects DNA mismatches generated during DNA replication, thereby preventing mutations from becoming permanent in dividing cells. MMR also suppresses homologous recombination and was recently shown to play a role in DNA damage signaling. Defects in MMR are associated with genome-wide instability, predisposition to certain types of cancer including HNPCC, resistance to certain chemotherapeutic agents, and abnormalities in meiosis and sterility in mammalian systems. The Escherichia coli MMR pathway has been extensively studied and is well characterized. In E. coli, the mismatch-activated MutS-MutL-ATP complex licenses MutH to incise the nearest unmethylated GATC sequence. UvrD and an exonuclease generate a gap. This gap is filled by pol III and DNA ligase. The GATC sites are then methylated by Dam. Several human MMR proteins have been identified based on their homology to E. coli MMR proteins. These include human homologs of MutS and MutL. Although E. coli MutS and MutL proteins are homodimers, human MutS and MutL homologs are heterodimers. The role of hemimethylated dGATC sites as a signal for strand discrimination is not conserved from E. coli to human. Human MMR is presumed to be nick-directed in vivo, and is thought to discriminate daughter and template strands using a strand-specific nick.

Genes
- mutS (QG516_06095): DNA mismatch repair protein MutS [K03555]
- QG516_22175: hypothetical protein [K03555]
- QG516_08040: endonuclease MutS2 [K07456]
- mutL (QG516_17060): DNA mismatch repair endonuclease MutL [K03572]
- QG516_20270: exodeoxyribonuclease V subunit gamma [K03657; EC 5.6.2.4]
- xseA (QG516_01130): exodeoxyribonuclease VII large subunit [K03601; EC 3.1.11.6]
- xseB (QG516_01125): exodeoxyribonuclease VII small subunit [K03602; EC 3.1.11.6]
- recJ (QG516_12100): single-stranded-DNA-specific exonuclease RecJ [K07462; EC 3.1.-.-]
- QG516_10910: single-stranded DNA-binding protein [K03111]
- ssb (QG516_15645): single-stranded DNA-binding protein [K03111]
- ssb (QG516_17985): single-stranded DNA-binding protein [K03111]
- dnaE (QG516_18495): DNA polymerase III subunit alpha [K02337; EC 2.7.7.7]
- dnaE (QG516_19895): DNA polymerase III subunit alpha [K02337; EC 2.7.7.7]
- dnaN (QG516_09815): DNA polymerase III subunit beta [K02338; EC 2.7.7.7]
- QG516_18000: DNA polymerase III subunit gamma/tau [K02343; EC 2.7.7.7]
- holA (QG516_19680): DNA polymerase III subunit delta [K02340; EC 2.7.7.7]
- QG516_15130: hypothetical protein [K02341; EC 2.7.7.7]
- QG516_06060: exonuclease domain-containing protein [K02342; EC 2.7.7.7]
- QG516_07415: exonuclease domain-containing protein [K02342; EC 2.7.7.7]
- QG516_07835: 3'-5' exonuclease [K02342; EC 2.7.7.7]
- ligA (QG516_10210): NAD-dependent DNA ligase LigA [K01972; EC 6.5.1.2]
